One subsystem of EMBL GEMs Paeniglutamicibacter gangotriensis Lz1y, a genome-scale metabolic model of Paeniglutamicibacter gangotriensis Lz1y: 5 reactions and 5 genes.
The model file names no subsystems; reactions are grouped by the subsystem or pathway that their identifiers have in BiGG, VMH, KEGG or MetaCyc, so a group may be only a fragment of its pathway.

reaction | equation | compartment | EC | gene rule | PMID
Aldehyde dehydrogenase  formaldehyde  NAD | Formaldehyde + H2O + NAD+ -> Formate + 2 H+ + NADH | cytosol | 1.2.1.46 | WP_007269714.1 or WP_007270027.1 or WP_007272258.1 | -
BMNMSHS | Mycothiol (reduced) + Bimane -> 2 H+ + Bimane conjugated mycothiol (mtb) | cytosol | - | - | -
Cys-1D-myo-inositol 2-deoxy-D-glucopyranoside synthase | ATP + L-Cysteine + 1D-myo-inositol 2-deoxy-D-glucopyranoside -> AMP + 2 H+ + Diphosphate + Cys-1D-myo-inositol 2-deoxy-D-glucopyranoside | cytosol | - | WP_007273180.1 | -
MYCTR | NADP+ + 2 Mycothiol (reduced) <-> H+ + NADPH + Mycothiol (oxidized - dimer) | cytosol | - | WP_007271821.1 | -
MYCTR2 | Oxidized glutathione + 2 Mycothiol (reduced) <-> 2 Reduced glutathione + Mycothiol (oxidized - dimer) | cytosol | - | WP_007271821.1 | -

Subsystem: Redox Metabolism